Type V secretion system in Pseudoalteromonas phenolica KCTC 12086

Genome GCF_001444405.1 (Gammaproteobacteria); 1 of 4 orthologous groups present.

- TamB, Autotransporter translocation and assembly protein TamB (COG2911): PP2015_RS03910 (WP_058029034.1, 853 aa), PP2015_RS11810 (WP_058030539.1, 1242 aa)
Not found in this genome: FhaC (COG2831), Hia (COG5295), EstA (COG5571)
